Homologous recombination - Mycolicibacterium grossiae
KEGG pathway mgro03440
Organism: Mycolicibacterium grossiae (Prokaryotes > Bacteria > Actinomycetota > Mycolicibacterium)
Projected from a reference pathway through KEGG orthologs, so not all of it need apply to this organism.
Only part of this genome's gene assignments is listed here.
Class: Genetic Information Processing > Replication and repair

Homologous recombination (HR) is essential for the accurate repair of DNA double-strand breaks (DSBs), potentially lethal lesions. HR takes place in the late S-G2 phase of the cell cycle and involves the generation of a single-stranded region of DNA, followed by strand invasion, formation of a Holliday junction, DNA synthesis using the intact strand as a template, branch migration and resolution. It is investigated that RecA/Rad51 family proteins play a central role. The breast cancer susceptibility protein Brca2 and the RecQ helicase BLM (Bloom syndrome mutated) are tumor suppressors that maintain genome integrity, at least in part, through HR.

## Genes
FZ046_16675: polyribonucleotide nucleotidyltransferase [K00962; EC 2.7.7.8]
ruvC (FZ046_17735): crossover junction endodeoxyribonuclease RuvC [K01159; EC 3.1.21.10]
dnaB (FZ046_06690): replicative DNA helicase [K02314; EC 5.6.2.3]
FZ046_22980: DNA primase [K02316; EC 2.7.7.101]
polA (FZ046_19080): DNA polymerase I [K02335; EC 2.7.7.7]
dnaE (FZ046_18690): DNA polymerase III subunit alpha [K02337; EC 2.7.7.7]
FZ046_06460: DNA polymerase III subunit beta [K02338; EC 2.7.7.7]
FZ046_23320: DNA polymerase III subunit delta [K02340; EC 2.7.7.7]
FZ046_03385: DNA polymerase III subunit delta' [K02341; EC 2.7.7.7]
FZ046_03910: DEDDh family exonuclease [K02342; EC 2.7.7.7]
FZ046_22230: DEDD exonuclease domain-containing protein [K02342; EC 2.7.7.7]
FZ046_03995: DNA polymerase III subunits gamma/tau [K02343; EC 2.7.7.7]
ruvA (FZ046_17740): holliday junction DNA helicase RuvA [K03550]
ruvB (FZ046_17745): Holliday junction branch migration DNA helicase RuvB [K03551; EC 5.6.2.4]
recA (FZ046_16960): recombination protein RecA [K03553]
recX (FZ046_16965): regulatory protein [K03565]
recD (FZ046_10920): exodeoxyribonuclease V subunit alpha [K03581; EC 3.1.11.5]
FZ046_10925: AAA family ATPase [K03582; EC 3.1.11.5]
recC (FZ046_10930): exodeoxyribonuclease V subunit gamma [K03583; EC 3.1.11.5]
recO (FZ046_23025): DNA repair protein RecO (recombination protein O) [K03584]
recF (FZ046_06450): DNA replication and repair protein RecF [K03629]
recN (FZ046_19435): DNA repair protein RecN (Recombination protein N) [K03631]
FZ046_02605: ATP-dependent DNA helicase RecQ [K03654; EC 5.6.2.4]
recG (FZ046_15860): ATP-dependent DNA helicase RecG [K03655; EC 5.6.2.4]
pcrA (FZ046_00590): DNA helicase PcrA [K03657; EC 5.6.2.4]
FZ046_13560: ATP-dependent helicase [K03657; EC 5.6.2.4]
FZ046_13585: ATP-dependent DNA helicase UvrD2 [K03657; EC 5.6.2.4]
FZ046_13700: ATP-dependent helicase [K03657; EC 5.6.2.4]
FZ046_18185: primosomal protein N' [K04066; EC 5.6.2.4]
recR (FZ046_03965): recombination protein RecR [K06187]
